Organism: Chondrus crispus
Source: MapMan bin assignment (Mercator4 X4, Ensembl Plants 39)

Genes assigned to this bin (2):
- CHC_T00002922001 (hypothetical protein)
- CHC_T00001843001 (hypothetical protein)

MapMan bin: Photosynthesis > photophosphorylation > cytochrome b6/f complex > assembly > CCB cytochrome b6 maturation system (system IV) > CCB3 component
Identifier: 1.1.2.9.1.3
Parent bin: Photosynthesis > photophosphorylation > cytochrome b6/f complex > assembly > CCB cytochrome b6 maturation system (system IV)
